Cysteine and methionine metabolism - Mycobacteroides immunogenum
KEGG pathway miz00270
Organism: Mycobacteroides immunogenum (Prokaryotes > Bacteria > Actinomycetota > Mycobacteroides)
Projected from a reference pathway through KEGG orthologs, so not all of it need apply to this organism.
Class: Metabolism > Amino acid metabolism

[Methionine degradation (module M00035, complete in this genome)]
(1) L-Methionine => S-Adenosyl-L-methionine. Orthophosphate + Diphosphate + S-Adenosyl-L-methionine <=> ATP + L-Methionine + H2O (R00177, EC 2.5.1.6). Catalysed by S-adenosylmethionine synthetase: BAB75_15215.
(2) S-Adenosyl-L-methionine => S-Adenosyl-L-homocysteine. S-Adenosyl-L-methionine + DNA cytosine <=> S-Adenosyl-L-homocysteine + 5-Methylcytosine in DNA (R04858, EC 2.1.1.37). Catalysed by DNA (cytosine-5)-methyltransferase 1: BAB75_09345, BAB75_19615.
(3) S-Adenosyl-L-homocysteine => L-Homocysteine. S-Adenosyl-L-homocysteine + H2O <=> Adenosine + L-Homocysteine (R00192, EC 3.13.2.1). Catalysed by adenosylhomocysteinase: BAB75_20450.
(4) L-Serine + L-Homocysteine => L-Cystathionine. L-Serine + L-Homocysteine <=> L-Cystathionine + H2O (R01290, EC 4.2.1.22). Catalysed by cystathionine beta-synthase: BAB75_06520.

[Methionine biosynthesis, aspartate => homoserine => methionine (module M00017, partly present)]
(1) L-Aspartate => 4-Phospho-L-aspartate. ATP + L-Aspartate <=> ADP + 4-Phospho-L-aspartate (R00480, EC 2.7.2.4). Catalysed by aspartate kinase: BAB75_02230.
(2) 4-Phospho-L-aspartate => L-Aspartate 4-semialdehyde. L-Aspartate 4-semialdehyde + Orthophosphate + NADP+ <=> 4-Phospho-L-aspartate + NADPH + H+ (R02291, EC 1.2.1.11). Catalysed by aspartate-semialdehyde dehydrogenase: BAB75_02235.
(3) L-Aspartate 4-semialdehyde <=> L-Homoserine. L-Homoserine + NAD+ <=> L-Aspartate 4-semialdehyde + NADH + H+ (R01773, EC 1.1.1.3). Catalysed by homoserine dehydrogenase: BAB75_07750. Alternatively: L-Homoserine + NADP+ <=> L-Aspartate 4-semialdehyde + NADPH + H+ (R01775, EC 1.1.1.3). Catalysed by homoserine dehydrogenase: BAB75_07750.
(4) L-Homoserine <=> O-Succinyl-L-homoserine. Succinyl-CoA + L-Homoserine <=> CoA + O-Succinyl-L-homoserine (R01777, EC 2.3.1.46). Catalysed by homoserine O-acetyltransferase/O-succinyltransferase: BAB75_21070.
(5) O-Succinyl-L-homoserine => L-Cystathionine. O-Succinyl-L-homoserine + L-Cysteine <=> L-Cystathionine + Succinate (R03260, EC 2.5.1.48). Catalysed by cystathionine gamma-synthase: BAB75_06530.
(6) From the product of step 3: L-Homoserine => O-Phospho-L-homoserine. ATP + L-Homoserine <=> ADP + O-Phospho-L-homoserine (R01771, EC 2.7.1.39). Catalysed by homoserine kinase: BAB75_07760.
(7) O-Phospho-L-homoserine => L-Cystathionine. Reaction R13363. No gene is listed for this step.
(8) L-Cystathionine => L-Homocysteine. Reaction R01286. No gene is listed for this step.
(9) L-Homocysteine => L-Methionine. 5-Methyltetrahydrofolate + L-Homocysteine <=> Tetrahydrofolate + L-Methionine (R00946, EC 2.1.1.13). Catalysed by 5-methyltetrahydrofolate--homocysteine methyltransferase: BAB75_11425. Alternatively: 5-Methyltetrahydropteroyltri-L-glutamate + L-Homocysteine <=> Tetrahydropteroyltri-L-glutamate + L-Methionine (R04405, EC 2.1.1.14). Catalysed by 5-methyltetrahydropteroyltriglutamate--homocysteine methyltransferase: BAB75_26070.

[Further reactions]
- 5'-Methylthioadenosine => S-Methyl-5-thio-D-ribose 1-phosphate. 5'-Methylthioadenosine + Orthophosphate <=> Adenine + S-Methyl-5-thio-D-ribose 1-phosphate (R01402, EC 2.4.2.28). Catalysed by 5'-methylthioadenosine phosphorylase: BAB75_22555; purine-nucleoside/S-methyl-5'-thioadenosine phosphorylase / adenosine deaminase: BAB75_10915.
- L-Cystathionine <=> L-Cysteine. L-Cystathionine + H2O <=> L-Cysteine + Ammonia + 2-Oxobutanoate (R01001, EC 4.4.1.1). Catalysed by cystathionine gamma-lyase: BAB75_17550.
- O-Acetyl-L-serine + Hydrogen sulfide => L-Cysteine. O-Acetyl-L-serine + Hydrogen sulfide <=> L-Cysteine + Acetate (R00897, EC 2.5.1.47). Catalysed by cysteine synthase: BAB75_02565.
- Methanethiol => L-Methionine. O-Acetyl-L-homoserine + Methanethiol <=> L-Methionine + Acetate (R00651, EC 2.5.1.49). Catalysed by O-acetylhomoserine (thiol)-lyase: BAB75_21065.
- L-Homoserine => O-Acetyl-L-homoserine. Acetyl-CoA + L-Homoserine <=> CoA + O-Acetyl-L-homoserine (R01776, EC 2.3.1.31). Catalysed by homoserine O-acetyltransferase/O-succinyltransferase: BAB75_21070.
- O-Acetyl-L-homoserine => L-Homocysteine. O-Acetyl-L-homoserine + Hydrogen sulfide <=> L-Homocysteine + Acetate (R01287, EC 2.5.1.49). Catalysed by O-acetylhomoserine (thiol)-lyase: BAB75_21065.
- O-Acetyl-L-homoserine => L-Homocysteine. O-Acetyl-L-homoserine + Thiosulfate + Thioredoxin + H+ <=> L-Homocysteine + Sulfite + Thioredoxin disulfide + Acetate (R02026). Catalysed by cystathionine gamma-synthase: BAB75_06530; O-acetylhomoserine (thiol)-lyase: BAB75_21065.
- O-Acetyl-L-homoserine => L-Cystathionine. O-Acetyl-L-homoserine + L-Cysteine <=> L-Cystathionine + Acetate (R03217, EC 2.5.1.48). Catalysed by cystathionine gamma-synthase: BAB75_06530.
- O-Succinyl-L-homoserine => 2-Oxobutanoate. O-Succinyl-L-homoserine + H2O <=> 2-Oxobutanoate + Succinate + Ammonia (R00999, EC 2.5.1.48). Catalysed by cystathionine gamma-synthase: BAB75_06530.
- 2-Oxobutanoate <=> (S)-2-Aminobutanoate. (S)-2-Aminobutanoate + 2-Oxoglutarate <=> 2-Oxobutanoate + L-Glutamate (R10991, EC 2.6.1.42). Catalysed by branched-chain amino acid aminotransferase: BAB75_10615.
- (S)-2-Aminobutanoate => gamma-L-Glutamyl-L-2-aminobutyrate. ATP + L-Glutamate + (S)-2-Aminobutanoate <=> ADP + Orthophosphate + gamma-L-Glutamyl-L-2-aminobutyrate (R10993, EC 6.3.2.2). Catalysed by glutamate---cysteine ligase: BAB75_02365.
- O-Succinyl-L-homoserine => L-Homocysteine. O-Succinyl-L-homoserine + Hydrogen sulfide <=> L-Homocysteine + Succinate (R01288, EC 2.5.1.48, 2.5.1.-). Catalysed by cystathionine gamma-synthase: BAB75_06530; O-succinylhomoserine sulfhydrylase: BAB75_24290.
- L-Cysteine <=> Pyruvate. L-Cysteine + H2O <=> Hydrogen sulfide + Pyruvate + Ammonia (R00782, EC 4.4.1.1). Catalysed by cystathionine gamma-lyase: BAB75_17550.
- Mercaptopyruvate => Pyruvate. Mercaptopyruvate + Thioredoxin <=> Hydrogen sulfide + Pyruvate + Thioredoxin disulfide (R03105, EC 2.8.1.2). Catalysed by thiosulfate/3-mercaptopyruvate sulfurtransferase: BAB75_00645, BAB75_04360, BAB75_20825.
- L-Cystine => Thiocysteine. L-Cystine + H2O <=> Pyruvate + Ammonia + Thiocysteine (R02408, EC 4.4.1.1). Catalysed by cystathionine gamma-lyase: BAB75_17550.
- O-Phospho-L-serine <=> 3-Phosphonooxypyruvate. O-Phospho-L-serine + 2-Oxoglutarate <=> 3-Phosphonooxypyruvate + L-Glutamate (R04173, EC 2.6.1.52). Catalysed by phosphoserine aminotransferase: BAB75_04995.
- 3-Phosphonooxypyruvate <=> 3-Phospho-D-glycerate. 3-Phospho-D-glycerate + NAD+ <=> 3-Phosphonooxypyruvate + NADH + H+ (R01513, EC 1.1.1.95). Catalysed by D-3-phosphoglycerate dehydrogenase / 2-oxoglutarate reductase: BAB75_17645.
- O-Phospho-L-serine => L-Cysteine. O-Phospho-L-serine + Hydrogen sulfide <=> L-Cysteine + Orthophosphate (R07274, EC 2.5.1.47). Catalysed by cysteine synthase: BAB75_02565.
- O-Phospho-L-serine => S-Sulfo-L-cysteine. O-Phospho-L-serine + Thiosulfate <=> S-Sulfo-L-cysteine + Orthophosphate (R12092, EC 2.8.5.1). Catalysed by S-sulfo-L-cysteine synthase (3-phospho-L-serine-dependent): BAB75_02755, BAB75_06875.

[Modules complete in this genome]
- Methionine degradation (M00035)
- Cysteine biosynthesis, homocysteine + serine => cysteine (M00338)
